One subsystem of AGORA2 Clostridium beijerinckii G117, a genome-scale metabolic model of Clostridium beijerinckii G117, version 2.01: 7 reactions and 10 genes.

1. D-arabino-3-Hexulose 6-phosphate formaldehyde-lyase, EC 4.1.2.43
   formaldehyde + D-ribulose 5-phosphate(2-) <=> D-arabino-6-Phospho-hex-3-ulose  (cytosol)
   Genes: A599_RS0106560
   MetaNetX MNXR5933

2. 6-phospho-3-hexuloisomerase, EC 5.3.1.27
   D-arabino-6-Phospho-hex-3-ulose <=> D-Fructose 6-phosphate  (cytosol)
   Genes: A599_RS0106555 or (WP_017212184.1 or A599_RS0103135 or WP_017209278.1)
   MetaNetX MNXR85335

3. alpha,beta-Dihydroxyethyl-TPP:formaldehyde glycolaldehydetransferase
   alpha,beta-Dihydroxyethyl-ThDP + formaldehyde <=> glycerone + H+ + Thiamine diphosphate  (cytosol)
   Genes: WP_017208902.1

4. D-Xylulose-5-phosphate:formaldehyde glycolaldehydetransferase
   formaldehyde + D-xylulose 5-phosphate(2-) <=> glycerone + Glyceraldehyde 3-phosphate  (cytosol)
   Genes: WP_017208902.1

5. 5,10-Methylenetetrahydromethanopterin: NADP+ Oxidoreductase
   5,10-Methylenetetrahydromethanopterin + NADP+ <=> 5,10-Methenyl-5,6,7,8-tetrahydromethanopterin + NADPH  (cytosol)
   Genes: KDJ94_RS06445 [WP_011968541.1]

6. S-(hydroxymethyl)glutathione:NADP+ oxidoreductase, EC 1.1.1.284
   S-(hydroxymethyl)glutathione(1-) + NADP+ <=> S-formylglutathionate(1-) + H+ + NADPH  (cytosol)
   Genes: WP_017208799.1
   MetaNetX MNXR8605

7. Sulfopyruvate decarboxylase
   3-Sulfopyruvate => CO2 + Sulfoacetaldehyde  (cytosol)
   Genes: WP_026015874.1 or A599_RS0122585

Genes: A599_RS0106555, WP_017212184.1, A599_RS0103135, WP_017209278.1, A599_RS0106560, WP_017208902.1, KDJ94_RS06445, WP_017208799.1, WP_026015874.1, A599_RS0122585

Subsystem: Methane metabolism